Pyridoxine 5'-phosphate biosynthesis in Lentzea jiangxiensis

Class: Cofactor biosynthesis. Proteins placed by automatic annotation (unreviewed entries).

Sub-pathway: pyridoxine 5'-phosphate from D-erythrose 4-phosphate
Step 3 of 5: phosphoserine transaminase (EC 2.6.1.52). Genes: serC (SAMN05421507_104145, A0A1H0MVM1)
  4-(phosphooxy)-L-threonine + 2-oxoglutarate = (R)-3-hydroxy-2-oxo-4-phosphooxybutanoate + L-glutamate [RHEA:16573]
  O-phospho-L-serine + 2-oxoglutarate = 3-phosphooxypyruvate + L-glutamate [RHEA:14329]
